DTDP-L-rhamnose biosynthesis in Paenibacillus pectinilyticus

Class: Carbohydrate biosynthesis. Proteins placed by automatic annotation (unreviewed entries).

Member: dTDP-4-dehydrorhamnose 3,5-epimerase (EC 5.1.3.13). Genes: A8709_05365 (A0A1C0ZSR6)
  dTDP-4-dehydro-6-deoxy-alpha-D-glucose = dTDP-4-dehydro-beta-L-rhamnose [RHEA:16969]
Other members. Genes: A8709_05410 (A0A1C0ZSU1), A8709_00200 (A0A1C1A0Q0)
